Pathway: Proteasome - Streptomyces hawaiiensis
KEGG pathway shaw03050
Organism: Streptomyces hawaiiensis (Prokaryotes > Bacteria > Actinomycetota > Streptomyces)
The steps and any description are KEGG's general ones. This genome's genes are matched to them by orthology.
Only part of this genome's gene assignments is listed here.
Class: Genetic Information Processing > Folding, sorting and degradation

[Genes]
prcA (CEB94_08600): proteasome alpha subunit [K03432; EC 3.4.25.1]
prcB (CEB94_08605): proteasome beta subunit [K03433; EC 3.4.25.1]
prcB (CEB94_38370): proteasome beta subunit [K03433; EC 3.4.25.1]
arc (CEB94_08625): proteasome-associated ATPase [K13527]
